One subsystem of EMBL GEMs Anaerococcus provencensis 9402080, a genome-scale metabolic model of Anaerococcus provencensis 9402080: 4 reactions and 4 genes.
The model file names no subsystems; reactions are grouped by the subsystem or pathway that their identifiers have in BiGG, VMH, KEGG or MetaCyc, so a group may be only a fragment of its pathway.

reaction | equation | compartment | EC | gene rule | PMID
Fumarase | Fumarate + H2O <=> L-Malate | cytosol | 4.2.1.2 | WP_044565795.1 | -
Malate dehydrogenase | L-Malate + NAD+ <=> H+ + NADH + Oxaloacetate | cytosol | 1.1.1.37 | WP_044566093.1 | -
Malate oxidase | L-Malate + O2 => Hydrogen peroxide + Oxaloacetate | cytosol | 1.1.5.4 | - | -
Succinate dehydrogenase | FADH2 + Fumarate => FAD + Succinate | cytosol | 1.3.5.1 | WP_044565712.1 or WP_044565714.1 | -

Subsystem: Citric Acid Cycle